1-deoxy-D-xylulose 5-phosphate biosynthesis in Acinetobacter beijerinckii CIP 110307

Class: Metabolic intermediate biosynthesis. Proteins placed by automatic annotation (unreviewed entries).

Sub-pathway: 1-deoxy-D-xylulose 5-phosphate from D-glyceraldehyde 3-phosphate and pyruvate
Step 1 of 1: 1-deoxy-D-xylulose-5-phosphate synthase (EC 2.2.1.7). Genes: dxs (F933_01414, N9FQ58)
  D-glyceraldehyde 3-phosphate + pyruvate + H(+) = 1-deoxy-D-xylulose 5-phosphate + CO2 [RHEA:12605]
